MapMan bin: RNA processing > RNA modification > mRNA methylation > adenosine N6-methylation > adenosine N6-methyltransferase complex > regulatory component FIP37
Species: Lotus japonicus
Database: MapMan bin assignment (MapMan store resource 543)
Identifier: 16.2.5.1.1.3
Parent bin: RNA processing > RNA modification > mRNA methylation > adenosine N6-methylation > adenosine N6-methyltransferase complex

Genes assigned to this bin (2):
- lotjagi1g1v0177000
- lotjagi4g1v0230500
